A KEGG organism pathway
Organism: Chloracidobacterium sp. MS 40/45 (Prokaryotes > Bacteria > Acidobacteriota > Chloracidobacterium)
Projected from a reference pathway through KEGG orthologs, so not all of it need apply to this organism.

[Reactions]
4-Aminobutanoate <=> Succinate semialdehyde. 4-Aminobutanoate + 2-Oxoglutarate <=> Succinate semialdehyde + L-Glutamate (R01648, EC 2.6.1.19). Catalysed by 4-aminobutyrate aminotransferase: J8C02_01235.
L-Glutamate <=> Ammonia + 2-Oxoglutarate. L-Glutamate + NAD+ + H2O <=> 2-Oxoglutarate + Ammonia + NADH + H+ (R00243, EC 1.4.1.3). Catalysed by glutamate dehydrogenase (NAD(P)+): J8C02_10235, J8C02_12390.
L-Glutamate <=> Ammonia + 2-Oxoglutarate. L-Glutamate + NADP+ + H2O <=> 2-Oxoglutarate + Ammonia + NADPH + H+ (R00248, EC 1.4.1.3). Catalysed by glutamate dehydrogenase (NAD(P)+): J8C02_10235, J8C02_12390.
L-Glutamate => L-Glutamine. ATP + L-Glutamate + Ammonia <=> ADP + Orthophosphate + L-Glutamine (R00253, EC 6.3.1.2). Catalysed by glutamine synthetase: glnA (J8C02_09815).
L-Glutamine => Ammonia + L-Glutamate. L-Glutamine + H2O <=> L-Glutamate + Ammonia (R00256, EC 3.5.1.2, 6.3.5.5). Catalysed by glutaminase: glsA (J8C02_09820); carbamoyl-phosphate synthase large subunit: carB (J8C02_08800); carbamoyl-phosphate synthase small subunit: carA (J8C02_09890); phosphoribosylformylglycinamidine synthase subunit PurQ / glutaminase: purQ (J8C02_00460).
L-Glutamine => Carbamoyl phosphate. 2 ATP + L-Glutamine + HCO3- + H2O <=> 2 ADP + Orthophosphate + L-Glutamate + Carbamoyl phosphate (R00575, EC 6.3.5.5). Catalysed by carbamoyl-phosphate synthase large subunit: carB; carbamoyl-phosphate synthase small subunit: carA.
L-Glutamine => D-Glucosamine 6-phosphate. L-Glutamine + D-Fructose 6-phosphate <=> L-Glutamate + D-Glucosamine 6-phosphate (R00768, EC 2.6.1.16). Catalysed by glutamine---fructose-6-phosphate transaminase (isomerizing): glmS (J8C02_10875).
L-Glutamine => 5-Phosphoribosylamine. 5-Phosphoribosylamine + Diphosphate + L-Glutamate <=> L-Glutamine + 5-Phospho-alpha-D-ribose 1-diphosphate + H2O (R01072, EC 2.4.2.14). Catalysed by amidophosphoribosyltransferase: J8C02_03010.
L-Alanine <=> Pyruvate. L-Alanine + 2-Oxoglutarate <=> Pyruvate + L-Glutamate (R00258, EC 2.6.1.2). Catalysed by alanine-synthesizing transaminase: J8C02_04850.
L-Aspartate <=> Oxaloacetate. L-Aspartate + 2-Oxoglutarate <=> Oxaloacetate + L-Glutamate (R00355, EC 2.6.1.1). Catalysed by aspartate aminotransferase: J8C02_10505, J8C02_10630.
L-Asparagine => L-Aspartate. L-Asparagine + H2O <=> L-Aspartate + Ammonia (R00485, EC 3.5.1.1). Catalysed by L-asparaginase: J8C02_09830; L-asparaginase / beta-aspartyl-peptidase: J8C02_14810.
L-Aspartate <=> L-Asparagine. ATP + L-Aspartate + L-Glutamine + H2O <=> AMP + Diphosphate + L-Asparagine + L-Glutamate (R00578, EC 6.3.5.4). Catalysed by asparagine synthase (glutamine-hydrolysing): J8C02_04955.
L-Aspartate => N6-(1,2-Dicarboxyethyl)-AMP. GTP + IMP + L-Aspartate <=> GDP + Orthophosphate + N6-(1,2-Dicarboxyethyl)-AMP (R01135, EC 6.3.4.4). Catalysed by adenylosuccinate synthase: J8C02_13445.
N6-(1,2-Dicarboxyethyl)-AMP => Fumarate. N6-(1,2-Dicarboxyethyl)-AMP <=> Fumarate + AMP (R01083, EC 4.3.2.2). Catalysed by adenylosuccinate lyase: J8C02_06105.
L-Aspartate => N-Carbamoyl-L-aspartate. Carbamoyl phosphate + L-Aspartate <=> Orthophosphate + N-Carbamoyl-L-aspartate (R01397, EC 2.1.3.2). Catalysed by aspartate carbamoyltransferase catalytic subunit: J8C02_00335.
L-Aspartate => N-(L-Arginino)succinate. ATP + L-Citrulline + L-Aspartate <=> AMP + Diphosphate + N-(L-Arginino)succinate (R01954, EC 6.3.4.5). Catalysed by argininosuccinate synthase: J8C02_13740.
N-(L-Arginino)succinate => Fumarate. N-(L-Arginino)succinate <=> Fumarate + L-Arginine (R01086, EC 4.3.2.1). Catalysed by argininosuccinate lyase: argH (J8C02_13750).

[Compounds on the reference map, across all species]
Ammonia; Pyruvate; L-Glutamate; 2-Oxoglutarate; Oxaloacetate; L-Alanine; Succinate; L-Aspartate; L-Glutamine; Fumarate; L-Asparagine; Citrate; Carbamoyl phosphate; Succinate semialdehyde; 4-Aminobutanoate; D-Glucosamine 6-phosphate; D-Aspartate; N-Carbamoyl-L-aspartate; 2-Oxoglutaramate; N-Acetyl-L-aspartate; 2-Oxosuccinamate; 5-Phosphoribosylamine; N-(L-Arginino)succinate; N6-(1,2-Dicarboxyethyl)-AMP; (S)-1-Pyrroline-5-carboxylate; N-Acetylaspartylglutamate; beta-Citryl-L-glutamate; N-Acetylaspartylglutamylglutamate

The pathway described above: Alanine, aspartate and glutamate metabolism - Chloracidobacterium sp. MS 40/45
KEGG pathway chlo00250
Class: Metabolism > Amino acid metabolism

[Related pathways]
Glycolysis / Gluconeogenesis; Citrate cycle (TCA cycle); Arginine biosynthesis; Purine metabolism; Pyrimidine metabolism; Glycine, serine and threonine metabolism; Monobactam biosynthesis; Lysine biosynthesis; Arginine and proline metabolism; Histidine metabolism; beta-Alanine metabolism; Cyanoamino acid metabolism; D-Amino acid metabolism; Glutathione metabolism; Amino sugar and nucleotide sugar metabolism; Pyruvate metabolism; Glyoxylate and dicarboxylate metabolism; Butanoate metabolism; Nicotinate and nicotinamide metabolism; Pantothenate and CoA biosynthesis; Porphyrin metabolism; Nitrogen metabolism
